Organism: Mus musculus (translated from human by orthology)
Evidence: text mining, prediction, high-throughput screens or automatic expansion of pathway diagrams; not curated as such by hand

Text-mined or predicted regulation:
1. Bhlhe40 (Class E basic helix-loop-helix protein 40) induces transcription of [this gene product] [ExTRI; PMID 18345027]
2. Dnmt1 (DNA (cytosine-5)-methyltransferase 1) induces transcription of [this gene product] [ExTRI, IntAct, DoRothEA confidence D; PMID 20155458]
3. Esr2 (Estrogen receptor beta) induces transcription of [this gene product] [ExTRI; PMID 20155458]
4. Hif1a (Hypoxia-inducible factor 1-alpha) induces transcription of [this gene product] [GEREDB; PMID 18511603]
5. Hoxd1 (Homeobox protein Hox-D1) induces transcription of [this gene product] [ExTRI; PMID 24204690]
6. Mlxip induces transcription of [this gene product] [ExTRI; PMID 23539435]
7. Transcription factors without a cited paper, each regulates transcription of [this gene product]: Cebpa, Ets1 [PAZAR, DoRothEA confidence D]; Cebpb, Hey1, Hnf4a, Sp1, Tbp [ENCODE-distal]; E2f6 [ENCODE-distal, ENCODE-proximal]; Fos, Nfya, Nfyb, Yy1 [ENCODE-proximal]; Glyr1, Irf3, Sp2, Srebf1 [ReMap, DoRothEA confidence D]

Target: Mlh1
Identifier: Q9JK91
Protein name: DNA mismatch repair protein Mlh1